Purine salvage in Serratia marcescens sub marcescens Db11

Genome GCF_000513215.1 (Gammaproteobacteria); 5 of 5 orthologous groups present.

- DeoD, Purine-nucleoside phosphorylase (COG0813; EC 2.4.2.1): SMDB11_RS23665 (WP_004933059.1, 243 aa)
  (1) a purine D-ribonucleoside + phosphate = a purine nucleobase + alpha-D-ribose 1-phosphate. (2) a purine 2'-deoxy-D-ribonucleoside + phosphate = a purine nucleobase + 2-deoxy-alpha-D-ribose 1-phosphate
- XapA, Purine nucleoside phosphorylase (COG0005; EC 2.4.2.1): SMDB11_RS17340 (WP_025304297.1, 273 aa)
  (1) a purine D-ribonucleoside + phosphate = a purine nucleobase + alpha-D-ribose 1-phosphate. (2) a purine 2'-deoxy-D-ribonucleoside + phosphate = a purine nucleobase + 2-deoxy-alpha-D-ribose 1-phosphate
- Apt, Adenine/guanine phosphoribosyltransferases (COG0503; EC 2.4.2.7): SMDB11_RS01110 (WP_025301674.1, 152 aa), SMDB11_RS01890 (WP_019454166.1, 183 aa)
  AMP + diphosphate = 5-phospho-alpha-D-ribose 1-diphosphate + adenine
- HptA, Hypoxanthine-guanine phosphoribosyltransferase (COG0634; EC 2.4.2.8): SMDB11_RS16930 (WP_048234659.1, 178 aa)
  IMP + diphosphate = hypoxanthine + 5-phospho-alpha-D-ribose 1-diphosphate
- Hpt1, Hypoxanthine phosphoribosyltransferase (COG2236; EC  2.4.2.8;EC 2.4.2.22): SMDB11_RS04295 (WP_025302171.1, 194 aa)
  IMP + diphosphate = hypoxanthine + 5-phospho-alpha-D-ribose 1-diphosphate; XMP + diphosphate = xanthine + 5-phospho-alpha-D-ribose 1-diphosphate
